L-methionine biosynthesis via salvage pathway in Methyloceanibacter superfactus

Class: Amino-acid biosynthesis. Proteins placed by automatic annotation (unreviewed entries).

Sub-pathway: S-methyl-5-thio-alpha-D-ribose 1-phosphate from S-methyl-5'-thioadenosine (phosphorylase route)
Step 1 of 1: S-methyl-5'-thioadenosine phosphorylase (EC 2.4.2.28). Genes: mtnP (AUC69_06840, A0A1E3W7G8)
  S-methyl-5'-thioadenosine + phosphate = 5-(methylsulfanyl)-alpha-D-ribose 1-phosphate + adenine [RHEA:11852]
